Mismatch repair (MMR) directed by MSH2:MSH6 (MutSalpha)

Organism: Canis familiaris
Source: Reactome R-CFA-5358565; GO: mismatch repair (GO:0006298)

Inferred computationally, by protein orthology, from the curated human pathway; names of forms and residue numbers follow that pathway's proteins.

PMID: 23391514, 9294177, 9671718

Part of: MMR

Steps in order:

1. Formation of MSH2:MSH6 Complex
2 ADP + MSH2 + MSH6 -> MSH2:MSH6:ADP
Location: nucleoplasm
Where:
  MSH2:MSH6:ADP = complex of 2 ADP, MSH2, MSH6
PMID: 8128251
Followed by: step 2

2. MutSalpha binds mismatch or 1-2 base insertion/deletion loop
DNA containing mismatch or 1-2 base IDL + MSH2:MSH6:ADP -> MSH2:MSH6:ADP:DNA containing 1-2 base mismatch
Location: nucleoplasm
Where:
  MSH2:MSH6:ADP:DNA containing 1-2 base mismatch = complex of DNA containing mismatch or 1-2 base IDL, MSH2:MSH6:ADP
PMID: 20160730, 16143102, 23391514, 10938287, 11274057, 9677427, 16188885, 19228687, 9294177, 17531815, 23622243, 10660545
Followed by: step 3

3. MSH2:MSH6 exchanges ADP for ATP
MSH2:MSH6:ADP:DNA containing 1-2 base mismatch + 2 ATP -> 2 ADP + MSH2:MSH6:ATP:DNA containing 1-2 base mismatch
Location: nucleoplasm
Where:
  MSH2:MSH6:ATP:DNA containing 1-2 base mismatch = complex of DNA containing mismatch or 1-2 base IDL, MSH2:MSH6:ATP
  MSH2:MSH6:ATP = complex of 2 ATP, MSH2, MSH6
PMID: 9822680, 10078208, 22277660, 19228687, 9469823, 10660545, 9428522, 21937421
Followed by: step 5

4. Formation of MSH1:PMS2 Complex
PMS2 + MLH1 -> MLH1:PMS2
Location: nucleoplasm
Where:
  MLH1:PMS2 = complex of PMS2, MLH1
PMID: 8128251
Followed by: step 5

5. MutSalpha binds ATP and recruits MutLalpha to mismatch
PCNA homotrimer + MLH1:PMS2 + MSH2:MSH6:ATP:DNA containing 1-2 base mismatch -> MLH1:PMS2:MSH2:MSH6:ATP:PCNA:DNA containing 1-2 base mismatch
Location: nucleoplasm
Where:
  PCNA homotrimer = complex of 3 PCNA
  MLH1:PMS2:MSH2:MSH6:ATP:PCNA:DNA containing 1-2 base mismatch = complex of PCNA homotrimer, DNA containing mismatch or 1-2 base IDL, MLH1:PMS2, MSH2:MSH6:ATP
PMID: 16143102, 11441019, 11274057, 16188885, 18326858, 20713735, 22118461, 17984070, 9469823, 11809883, 20154325, 11005803
Followed by: step 6

6. MLH1:PMS2 makes single strand incision near 1-2 base mismatch
MLH1:PMS2:MSH2:MSH6:ATP:PCNA:DNA containing 1-2 base mismatch -> MLH1:PMS2:MSH2:MSH6:ATP:PCNA:DNA containing 1-2 base mismatch and single strand incision
Location: nucleoplasm
Catalyst: MLH1:PMS2:MSH2:MSH6:ATP:PCNA:DNA containing 1-2 base mismatch, endonuclease activity (active unit: PMS2)
Where:
  MLH1:PMS2:MSH2:MSH6:ATP:PCNA:DNA containing 1-2 base mismatch and single strand incision = complex of PCNA homotrimer, DNA containing 1-2 base mismatch and single-strand incision, MLH1:PMS2, MSH2:MSH6:ATP
PMID: 16143102, 16188885, 20713735, 22118461, 16873062
Followed by: step 7

7. EXO1 interacts with MSH2:MSH6 (MutSalpha) and MLH1:PMS2 (MutLalpha)
EXO1 + MLH1:PMS2:MSH2:MSH6:ATP:PCNA:DNA containing 1-2 base mismatch and single strand incision -> EXO1:MLH1:PMS2:MSH2:MSH6:ATP:PCNA:DNA containing 1-2 base mismatch and single strand incision
Location: nucleoplasm
Where:
  EXO1:MLH1:PMS2:MSH2:MSH6:ATP:PCNA:DNA containing 1-2 base mismatch and single strand incision = complex of EXO1, PCNA homotrimer, DNA containing 1-2 base mismatch and single-strand incision, MLH1:PMS2, MSH2:MSH6:ATP
PMID: 16143102, 16188885, 17426132, 20970388, 14676842
Followed by: step 8

8. EXO1 interacting with MSH2:MSH6 excises single strand DNA containing a mismatch
RPA heterotrimer + EXO1:MLH1:PMS2:MSH2:MSH6:ATP:PCNA:DNA containing 1-2 base mismatch and single strand incision -> RPA:DNA containing single strand gap
Location: nucleoplasm
Catalyst: EXO1:MLH1:PMS2:MSH2:MSH6:ATP:PCNA:DNA containing 1-2 base mismatch and single strand incision, 5'-3' exonuclease activity (active unit: EXO1)
Where:
  RPA heterotrimer = complex of RPA3, RPA1, RPA2
  RPA:DNA containing single strand gap = complex of RPA heterotrimer, DNA containing single strand gap 150-1000 bp
PMID: 21496642, 16143102, 16188885, 16793375, 14636568, 11809771, 10473346, 15225546, 9430682, 11884592, 8505312
Followed by: step 9

9. DNA polymerase delta polymerizes DNA across single stranded gap
dGTP + RPA:DNA containing single strand gap + TTP + dCTP + dATP -> DNA containing single strand nick (5' phosphate, 3' hydroxyl) + RPA heterotrimer
Location: nucleoplasm
Catalyst: DNA Polymerase delta tetramer, DNA-directed DNA polymerase activity (EC 2.7.7.7)
Where:
  TTP = dTTP(4-)
  DNA Polymerase delta tetramer = complex of Homologues of POLD4, POLD3, POLD2, Ghost homologue of POLD1
  Homologues of POLD4 = any of POLD4, A0A8I3PSC0
PMID: 9099749, 16143102, 16188885, 2842325, 23065663, 9882630
Followed by: step 10

10. DNA ligase I ligates single stranded nick in double stranded DNA
DNA containing single strand nick (5' phosphate, 3' hydroxyl) + ATP -> Repaired double-stranded DNA + PPi + AMP
Location: nucleoplasm
Catalyst: LIG1, DNA ligase activity (EC 6.5.1)
PMID: 16143102, 16188885, 21561855, 16855289, 16464020, 3004351, 11698410

Members (14): A0A8I3PSC0, EXO1, LIG1, MLH1, MSH2, MSH6, PCNA, PMS2, POLD2, POLD3, POLD4, RPA1, RPA2, RPA3